Organism: Leptomonas seymouri. Proteins placed by automatic annotation (unreviewed entries).

Sub-pathway: L-glutamate from L-proline
Step 2 of 2: L-glutamate gamma-semialdehyde dehydrogenase (EC 1.2.1.88). Genes: ABL78_5513 (A0A0N1HV25)
  L-glutamate 5-semialdehyde + NAD(+) + H2O = L-glutamate + NADH + 2 H(+) [RHEA:30235]

Pathway: L-proline degradation into L-glutamate (amino-acid degradation) in Leptomonas seymouri.
